Organism: Oropetium thomaeum
Source: MapMan bin assignment (PLAZA 5.0)

Genes assigned to this bin (1):
- Ot_Chr3_g18006

MapMan bin: RNA biosynthesis > RNA polymerase II-dependent transcription > transcription initiation > TATA box-binding protein (TBP) regulation > TBP-associated factor (MOT1)
Identifier: 15.3.3.6.2
Parent bin: RNA biosynthesis > RNA polymerase II-dependent transcription > transcription initiation > TATA box-binding protein (TBP) regulation
